Organism: Rattus norvegicus (translated from human by orthology)
Evidence: text mining, prediction, high-throughput screens or automatic expansion of pathway diagrams; not curated as such by hand

Text-mined or predicted regulation:
Transcription factors without a cited paper, each regulates transcription of [this gene product]: A0A8I5ZMQ8, E2f4, Egr1, Esr1, Ets1, Foxa1, Gata3, Hnf4a, Mitf, Tfap2c [PAZAR, DoRothEA confidence D]; Gata2 [JASPAR, PAZAR, DoRothEA confidence C]

Target: Cndp1
Identifier: Q66HG3
Protein name: Beta-Ala-His dipeptidase